Organism: Confluentibacter flavum. Proteins placed by automatic annotation (unreviewed entries).

Sub-pathway: L-cysteine from L-serine
Step 2 of 2: cysteine synthase (EC 2.5.1.47). Genes: cysM (CSW08_02690, A0A2N3HNE8)
  O-acetyl-L-serine + hydrogen sulfide = L-cysteine + acetate [RHEA:14829]

Pathway: L-cysteine biosynthesis (amino-acid biosynthesis) in Confluentibacter flavum.
